SLC10A3
Organism: Homo sapiens
Evidence: text mining, prediction, high-throughput screens or automatic expansion of pathway diagrams; not curated as such by hand
Identifier: P09131
Protein name: P3 protein

Text-mined or predicted regulation:
1. Transcription factors without a cited paper, each regulates transcription of SLC10A3: E2F4 [ARACNe-GTEx, RegNetwork, TRED, DoRothEA confidence D]; EGR1, ESR1, ETS1, FOS, STAT1, TFAP2C [PAZAR, DoRothEA confidence D]

Intercellular roles and location: cell surface, intracellular, receptor, transmembrane, transporter